Folate biosynthesis in Parashewanella tropica MEBiC05444

Genome GCF_004358445.1 (Gammaproteobacteria); 8 of 9 orthologous groups present.

- FolE, GTP cyclohydrolase I (COG0302; EC 3.5.4.16): E2H97_RS16495 (WP_133408149.1, 223 aa)
- NIF3, GTP cyclohydrolase II (COG0327; EC 3.5.4.16): E2H97_RS10590 (WP_133408621.1, 250 aa)
- PhoA, Alkaline phosphatase (COG1785; EC 3.1.3.1): E2H97_RS02785 (WP_133405716.1, 420 aa), E2H97_RS15045 (WP_133407890.1, 612 aa), E2H97_RS15050 (WP_133407891.1, 525 aa)
- FolB, Dihydroneopterin aldolase (COG1539; EC 4.1.2.25): E2H97_RS14150 (WP_133407735.1, 118 aa)
- FolK, 7,8-dihydro-6-hydroxymethylpterin-pyrophosphokinase (COG0801; EC 2.7.6.3): E2H97_RS14145 (WP_133407734.1, 161 aa), E2H97_RS15205 (WP_133407919.1, 162 aa)
- FolP, Dihydropteroate synthase (COG0294; EC 2.5.1.15): E2H97_RS14935 (WP_133407871.1, 274 aa)
- FolC, Folylpolyglutamate synthase/Dihydrofolate synthase (COG0285; EC 6.3.2.12;EC 6.3.2.17): E2H97_RS06895 (WP_133406459.1, 428 aa)
- FolA, Dihydrofolate reductase (COG0262; EC 1.5.1.3): E2H97_RS02375 (WP_133405640.1, 180 aa), E2H97_RS03475 (WP_133405843.1, 160 aa)
Not found in this genome: FolE2 (COG1469)
